A KEGG organism pathway
Organism: Larimichthys crocea (large yellow croaker) (Eukaryotes > Animals > Fishes > other Teleostei) (part 1 of 2)
Derived from the reference map by orthology, which does not show that the pathway is active here.

## Interactions and regulation (reference wiring, genes placed by orthology)
* Key: -> activation, -| inhibition, => induced expression, =| repressed expression, --- binding, -+- dissociation, ..> indirect effect, -/- lost interaction, ... state change.
* Acetylcholine -> chrm2a group (chrm2a, chrm3a, chrm5b, chrm5a, 104940443 [CHRM2], 104923942 [CHRM3], 104937647 [CHRM4], 104939235 [CHRM4])
* L-Adrenaline/L-Noradrenaline -> adra1ab group (adra1ab, adra1aa, adra1d, adra2a, adra2b, adra2db, adra2c, adrb1, adrb2a, adrb3a, 104922698 [ADRA1B], 104935312 [ADRA1B], 104929743 [ADRA2A], 104936827 [ADRA2B], 104923970 [ADRA2C], 104927241 [ADRA2C], 104933049 [ADRB2])
* Dopamine -> drd1a group (drd1a, drd1b, drd2a, drd2l, drd3, drd4-rs, drd4b, drd5a, 109140193 [DRD1], 104935131 [DRD4], 109140854 [DRD5], 104937512 [DRD5])
* ghrl -> ghsra
* 104939652 [POMC]/104939766 [POMC]/104921984 [POMC] -> mc1r group (mc1r, mc2r, mc4r, mc5ra)
* f2 group (f2, plg, 104927560 [PRSS1_2_3], 104932383 [PRSS1_2_3], 104928055 [PRSS1_2_3], 109142408 [PRSS1_2_3], 104938900 [PRSS1_2_3], 104938995 [PRSS1_2_3], 104937217 [PRSS1_2_3], 104937208 [PRSS1_2_3], 104927340 [PRSS1_2_3], 109140397 [PRSS1_2_3], 104927339 [PRSS1_2_3], 104934136 [GZMA], 104923006 [GZMA]) -> f2r group (f2r, f2rl1.2, f2rl1.1, f2rl2, f2rl3, 104926611 [F2R], 104926609 [F2RL2])
* 104924675 [UTS2] -> uts2r3 group (uts2r3, uts2r1, uts2r4, 104936142 [UTS2R])
* avp -> avpr1aa group (avpr1aa, avpr2l, avpr2b.1, avpr2aa, 104936525 [AVPR1A], 104928361 [AVPR2], 104933451 [AVPR2])
* Anandamide/2-Arachidonoylglycerol -> cnr1/cnr2/104922181 [CNR1]
* calca group (calca, calcb, adma, adm2a, adm2b, iapp, 104925107 [ADM]) -> calcr group (calcr, calcrl2, calcrla, 104937221 [CALCRL])
* crhb/ucn1/ucn3l -> crhr1/crhr2/104935921 [CRHR1]
* Calcitonin -> calcr group
* lypd6 -> chrna1 group (chrna1, chrna2b, chrna3, chrna5, chrna6, chrna7, chrna11, chrna8, chrna9a, chrna10a, chrnb1, chrnb1l, chrnb2, chrnb5a, chrnb3a, chrnd, chrne, chrng, 104929119 [CHRNA2], 104929159 [CHRNA4], 104935945 [CHRNA6], 104920497 [CHRNA7], 104920006 [CHRNA7], 104922501 [CHRNA7], 104933250 [CHRNA9], 104932862 [CHRNA10], 109142407 [CHRNB2], 104935943 [CHRNB3])
* N-Acetylaspartylglutamate -> grin1a group (grin1a, grin2aa, grin2ba, grin2bb, grin2ca, grin2db, grin2da, grin3a, grin3bb, 104923413 [GRIN2C], 104920054 [GRIN3B])
* 4-Aminobutanoate -> gabra2b group (gabra2b, gabra2a, gabra6a, gabra4, gabra3, gabra1, gabra5, gabra6b, gabrb1, gabrb2b, gabrb3, gabrb2a, gabrd, gabrg1, gabrg2, gabrg3, gabrzb, gabrp, gabrr3a, gabrr2a, gabrb4, 104925736 [GABRB], 104925740 [GABRG], 104938677 [GABRR], 104934164 [GABRR], 104924074 [GABRR], 104922155 [GABRR])
* Acetylcholine -> chrna1 group
* Serotonin -> htr1e group (htr1e, htr1fa, htr1d, htr1aa, htr1b, htr1ab, htr2a, htr2cl1, htr2b, htr4, htr5ab, htr6, htr7c, 104928546 [HTR1], 104930200 [HTR4], si:dkey-247m21.3, 104934121 [HTR7])
* Histamine -> hrh1 group (hrh1, hrh2a, hrh2b, 104918310 [HRH3], 104919156 [HRH3])
* Tyramine/Tryptamine/Octopamine -> 109140566 [TAAR] group (109140566 [TAAR], 109142651 [TAAR], 109142652 [TAAR], 109140704 [TAAR], 109140705 [TAAR], 104939114 [TAAR], 104938753 [TAAR], 104937637 [TAAR], 109139133 [TAAR], 104938874 [TAAR], 109143122 [TAAR], 104939302 [TAAR], 104939761 [TAAR], 109140422 [TAAR], 109140423 [TAAR], 109140425 [TAAR], 104938809 [TAAR], 109140428 [TAAR], 109140429 [TAAR], 109139168 [TAAR])
* nmu/nms -> nmur1a group (nmur1a, nmur3, 104921307 [NMUR1], 104930755 [NMUR1])
* npffl -> npffr1l2 group (npffr1l2, npffr2a, 104926529 [NPFFR2], 109136920 [NPFFR2])
* prlh2 -> prlh2r group (prlh2r, prlhr2a, 104923128 [PRLHR], si:dkey-202l22.3)
* pmch/pmchl -> mchr1a/mchr1b/mchr2b
* gnrh2/gnrh3 -> gnrhr1 group (gnrhr1, gnrhr4, gnrhr3, 104933440 [GNRHR], 104920060 [GNRHR])
* trh -> trhr2 group (trhr2, trhra, trhrb, 104919944 [TRHR])
* gcgb/104926391 [GCG] -> gcgrb/gcgra/104919702 [GCGR]
* gcgb/104926391 [GCG] -> glp2r
* ATP/UTP/ADP -> p2rx1 group (p2rx1, p2rx2, p2rx3b, p2rx3a, p2rx4b, p2rx5, p2rx7, 104940528 [P2RX5])
* L-Glutamate -> gria1b group (gria1b, gria2b, gria3b, gria4a, gria4b, grik1a, grik2, grik3, grik4, grik5, grid1a, grid1b, grid2, grin1a, grin2aa, grin2ba, grin2bb, grin2ca, grin2db, grin2da, grin3a, grin3bb, 104936473 [GRIA2], 104919730 [GRIA3], 104939208 [GRIK1], 104927045 [GRIK2], 104930577 [GRIK5], 104923413 [GRIN2C], 104920054 [GRIN3B])
* L-Aspartate -> gria1b group
* L-Cysteate -> gria1b group
* L-Homocysteic acid -> gria1b group
* apela -> 104923213 [APLNR]/104933655 [APLNR]
* agt -> agtr1b/104925175 [AGTR2]
* apln -> 104923213 [APLNR]/104933655 [APLNR]
* npy group (npy, pyya, pyyb, 109141255 [NPY]) -> npy8ar group (npy8ar, npy8br, npy2r, npy2rl, npy7r, gpr83, 104940155 [NPY4R])
* npb/104918333 [NPB] -> npbwr2b
* cga/104920623 [FSHB] -> fshr
* cga/104937563 [LHB] -> lhcgr/104918681 [LHCGR]
* tshba/cga/104933253 [TSHB] -> tshr/104934989 [TSHR]
* gpha2/gphb5/104918736 [GPHB5] -> tshr/104934989 [TSHR]
* Melatonin -> mtnr1al group (mtnr1al, mtnr1aa, mtnr1c, 104938181 [MTNR1B])
* 1-Acyl-sn-glycerol 3-phosphate -> lpar4 group (lpar4, lpar1, lpar2a, lpar3, 104933360 [LPAR2])
* ghrh -> ghrhrl
* pth1a/pth2 -> pth3r/pth1r/pth2ra
* adcyap1a -> adcyap1r1b/104917732 [ADCYAP1R1]
* Glycine -> glra1 group (glra1, glra2, glra3, glrbb, 104939019 [GLRB])
* beta-Alanine -> glra1 group
* Taurine -> glra1 group
* N-Arachidonyldopamine -> trpv1
* nmbb/grp -> nmbr/grpr/104932356 [GRPR]
* kng1 -> bdkrb1 group (bdkrb1, 104924151 [BDKRB2], 109138083 [BDKRB2], 104932869 [BDKRB2], 104932866 [BDKRB2])
* Bombesin -> nmbr/grpr/104932356 [GRPR]
* nts -> ntsr1
* pdyn group (pdyn, pnocb, pnoca, 104939652 [POMC], 104939766 [POMC], 104921984 [POMC], 104926797 [PENK]) -> oprd1b group (oprd1b, oprd1a, oprk1, oprm1, oprl1)
* Morphine -> oprd1b group
* Endomorphin-1/Endomorphin-2 -> oprd1b group
* Prostaglandin E2 -> ptger1a group (ptger1a, ptger2a, ptger3, ptger4a, ptger4b, ptger4c, 104930238 [PTGER1], 104938523 [PTGER2], 104928404 [PTGER4])
* Sphingosine 1-phosphate/Sphinganine 1-phosphate -> s1pr1 group (s1pr1, s1pr3a, s1pr3b, s1pr2, s1pr4, s1pr5b, s1pr5a)
* Leukotriene B4 -> ltb4r/ltb4r2b
* vip -> ghrhra group (ghrhra, ghrhr2, vipr1b, ghrhrb, vipr2, 104927960 [VIPR1], 104934170 [VIPR2])
* N-Oleoyldopamine -> trpv1
* Anandamide -> trpv1
* Porphyrin -> tspo
* Palmitoylethanolamide -> trpv1
* cckb/ccka -> cckbra/cckbrb/cckar
* 104920809 [OXT] -> oxtrb/oxtra
* sst1.2 group (sst1.2, sst5, 109139261 [SST], 109142678 [SST]) -> sstr1b group (sstr1b, sstr2a, sst3b, sstr3a, sstr5, 104929306 [SSTR2], 104918336 [SSTR2], 104934331 [SSTR5])
* hcrt -> hcrtr2
* Prostaglandin F2alpha -> ptgfr
* Prostaglandin I2 -> ptgir
* Thromboxane A2 -> tbxa2r
* rln1 group (rln1, rln3b, insl3, rln3a, insl5a) -> rxfp1 group (rxfp1, rxfp3.3a1, rxfp3, rxfp3.2b, rxfp3.3b, 104936757 [RXFP2], 104920616 [RXFP3], 104931635 [RXFP3], 104929666 [RXFP3])
* L-Glutamate/L-Aspartate/L-Cysteate -> grm1b group (grm1b, grm1a, grm2a, grm2b, grm3, grm5b, grm5a, grm6b, grm6a, grm7, grm8b, grm8a, 104927451 [GRM4], 104928308 [GRM4], 104935569 [GRM7])
* smtla/gh1 -> ghra/ghrb
* Cortisol -> nr3c1
* Triiodothyronine/Thyroxine -> thrb/104929205 [THRA]/104926829 [THRA]
* edn1 group (edn1, edn2, edn3b, 109139462 [EDN2], 109137139 [EDN2], 109140413 [EDN3]) -> ednraa group (ednraa, ednrbb, ednrba, 104935544 [EDNRA], 104920593 [EDNRB])
* gal -> galr1 group (galr1, galr1a, galr1b, galr2b, 104928159 [GALR2], 104940688 [GALR2])
* spx -> galr1 group
* tac1 -> tacr1b/109137085 [TACR1]
* tac1 -> tacr2
* tac3a -> tacr3l/tacr3a
* Adenosine -> adora1b group (adora1b, adora3a.2, adora2ab, adora2aa, adora2b, 109140254 [ADORA1], 104918381 [ADORA1], 109140525 [ADORA1])
* ATP/UTP/ADP -> p2ry2.1 group (p2ry2.1, p2ry1, p2ry4, p2ry6, lpar6a, lpar6b, p2ry10, lpar4, p2ry8, p2ry11, 104923871 [P2RY1], 104923884 [P2RY1], 104923889 [P2RY1], 104935843 [P2RY1], 104927663 [P2RY4], 104932030 [P2RY4], 104937154 [P2RY4], 104919385 [LPAR6], 109142681 [P2RY14], 104930082 [P2RY14], 109142676 [P2RY14], 109136918 [P2RY14], 104927653 [P2RY13])
* Leukotriene C4/Leukotriene D4/Leukotriene E4 -> cysltr1/104939415 [CYSLTR1]
* 4-Aminobutanoate -> gabbr1a group (gabbr1a, gabbr2, gabbr1b, gpr156, 104938490 [GABBR])
* prl/prl2 -> prlra
* Progesterone -> pgrmc2/pgrmc1
* Progesterone -> paqr6/paqr9
* Progesterone -> the complex of pgrmc2/pgrmc1 + tmem97

## Genes
* 104940443: muscarinic acetylcholine receptor M2 [K04130]
* chrm2a (104935830): muscarinic acetylcholine receptor M2 [K04130]
* chrm3a (104919530): muscarinic acetylcholine receptor M3 [K04131]
* 104923942: muscarinic acetylcholine receptor M3 [K04131]
* 104937647: muscarinic acetylcholine receptor M4 [K04132]
* 104939235: muscarinic acetylcholine receptor M4-like [K04132]
* chrm5b (104926704): muscarinic acetylcholine receptor M5 [K04133]
* chrm5a (104937377): muscarinic acetylcholine receptor M5 [K04133]
* adra1ab (104923620): alpha-1A adrenergic receptor [K04135]
* adra1aa (109137388): alpha-1A adrenergic receptor-like [K04135]
* 104922698: alpha-1A adrenergic receptor [K04136]
* 104935312: alpha-1A adrenergic receptor isoform X1 [K04136]
* adra1d (104930173): alpha-1D adrenergic receptor [K04137]
* 104929743: alpha-2A adrenergic receptor-like [K04138]
* adra2a (104922185): alpha-2A adrenergic receptor [K04138]
* adra2b (104933999): alpha-2B adrenergic receptor [K04139]
* 104936827: LOW QUALITY PROTEIN: alpha-2B adrenergic receptor [K04139]
* adra2db (104927068): alpha-2Db adrenergic receptor [K04140]
* 104923970: alpha-2 adrenergic receptor [K04140]
* 104927241: alpha-2Db adrenergic receptor [K04140]
* adra2c (104921951): alpha-2C adrenergic receptor [K04140]
* adrb1 (104927885): beta-1 adrenergic receptor [K04141]
* 104933049: beta-2 adrenergic receptor [K04142]
* adrb2a (104924237): beta-2 adrenergic receptor [K04142]
* adrb3a (104930644): beta-1 adrenergic receptor isoform X1 [K04143]
* drd1a (104924248): D(1) dopamine receptor [K04144]
* 109140193: D(1) dopamine receptor [K04144]
* drd1b (104924026): D(1)-like dopamine receptor [K04144]
* drd2a (104918022): D(2) dopamine receptor [K04145]
* drd2l (104930279): D(2) dopamine receptor A isoform X3 [K04145]
* drd3 (104934476): D(3) dopamine receptor [K04146]
* drd4-rs (104938444): D(4) dopamine receptor-like [K04147]
* drd4b (109138022): D(4) dopamine receptor [K04147]
* 104935131: D(4) dopamine receptor [K04147]
* 109140854: D(5)-like dopamine receptor [K05840]
* 104937512: D(1)-like dopamine receptor [K05840]
* drd5a (104924576): D(1B) dopamine receptor [K05840]
* hrh1 (104919332): histamine H1 receptor [K04149]
* hrh2a (104922662): histamine H2 receptor [K04150]
* hrh2b (104920033): histamine H2 receptor [K04150]
* 104918310: histamine H3 receptor [K04151]
* 104919156: histamine H3 receptor [K04151]
* htr1e (104937979): 5-hydroxytryptamine receptor 1E [K04153]
* htr1fa (104918670): 5-hydroxytryptamine receptor 1F [K04153]
* htr1d (104940413): 5-hydroxytryptamine receptor 1D [K04153]
* htr1aa (104920661): 5-hydroxytryptamine receptor 1A [K04153]
* 104928546: 5-hydroxytryptamine receptor 1B [K04153]
* htr1b (104922178): 5-hydroxytryptamine receptor 1B [K04153]
* htr1ab (104923798): 5-hydroxytryptamine receptor 1A-beta [K04153]
* htr2a (104937824): 5-hydroxytryptamine receptor 2A [K04157]
* htr2cl1 (104934529): 5-hydroxytryptamine receptor 2A [K04157]
* htr2b (104923507): 5-hydroxytryptamine receptor 2B [K04157]
* 104930200: 5-hydroxytryptamine receptor 4 [K04160]
* si:dkey-247m21.3 (109138773): 5-hydroxytryptamine receptor 4 [K04160]
* htr4 (104934243): 5-hydroxytryptamine receptor 4 isoform X1 [K04160]
* htr5ab (104926918): 5-hydroxytryptamine receptor 5A [K04161]
* htr6 (104936678): 5-hydroxytryptamine receptor 6 isoform X1 [K04162]
* 104934121: 5-hydroxytryptamine receptor 7 [K04163]
* htr7c (104934772): 5-hydroxytryptamine receptor 7 [K04163]
* 109140566: trace amine-associated receptor 1-like [K05051]
* 109142651: trace amine-associated receptor 1-like [K05051]
* 109142652: trace amine-associated receptor 1-like [K05051]
* 109140704: trace amine-associated receptor 3-like [K05051]
* 109140705: trace amine-associated receptor 13c-like [K05051]
* 104939114: trace amine-associated receptor 1-like [K05051]
* 104938753: trace amine-associated receptor 1 [K05051]
* 104937637: trace amine-associated receptor 13c-like [K05051]
* 109139133: trace amine-associated receptor 13c-like [K05051]
* 104938874: trace amine-associated receptor 1 [K05051]
* 109143122: trace amine-associated receptor 4-like [K05051]
* 104939302: trace amine-associated receptor 4 [K05051]
* 104939761: trace amine-associated receptor 1-like [K05051]
* 109140422: trace amine-associated receptor 1 [K05051]
* 109140423: LOW QUALITY PROTEIN: olfactory receptor 477-like [K05051]
* 109140425: trace amine-associated receptor 1-like [K05051]
* 104938809: trace amine-associated receptor 1-like [K05051]
* 109140428: trace amine-associated receptor 1 [K05051]
* 109140429: trace amine-associated receptor 1 [K05051]
* 109139168: trace amine-associated receptor 13c-like [K05051]
* agt (104928870): angiotensinogen [K09821]
* agtr1b (104937220): type-1 angiotensin II receptor [K04166]
* 104925175: type-2 angiotensin II receptor [K04167]
* apln (104919859): apelin [K05225]
* apela (104917959): apelin receptor early endogenous ligand [K25355]
* 104923213: apelin receptor B [K04174]
* 104933655: apelin receptor A [K04174]
* nmbb (104920207): neuromedin-B [K05223]
* grp (104928208): gastrin-releasing peptide [K05224]
* nmbr (104934137): neuromedin-B receptor [K04168]
* grpr (104919792): gastrin-releasing peptide receptor [K04169]
* 104932356: gastrin-releasing peptide receptor [K04169]
* kng1 (104933268): kininogen-1 [K03898]
* 104924151: B2 bradykinin receptor-like [K03916]
* 109138083: B2 bradykinin receptor-like [K03916]
* bdkrb1 (104932870): B1 bradykinin receptor [K03916]
* 104932869: B2 bradykinin receptor [K03916]
* 104932866: B2 bradykinin receptor [K03916]
* 104939795: complement C3 [K03990]
* c5ar1 (109141185): C5a anaphylatoxin chemotactic receptor 1 [K04010]
* vgf (104937152): neurosecretory protein VGF [K25695]
* si:dkey-175g6.2 (109136802): uncharacterized protein LOC109136802 [K25695]
* cckb (104931806): cholecystokinin-like precursor [K05226]
* ccka (104928103): cholecystokinin-like precursor [K05226]
* cckbra (104929890): cholecystokinin receptor [K04194]
* cckbrb (104936981): cholecystokinin receptor [K04194]
* cckar (104927595): cholecystokinin receptor type A [K04194]
* edn1 (104939271): endothelin-1 [K16366]
* 109139462: endothelin-2-like [K16367]
* 109137139: endothelin-2-like isoform X2 [K16367]
* edn2 (104926092): endothelin-2-like [K16367]
* edn3b (109142115): endothelin-3-like [K05227]
* 109140413: endothelin-1 isoform X1 [K05227]
* 104935544: endothelin-1 receptor isoform X1 [K04197]
* ednraa (104917889): endothelin-1 receptor [K04197]
* 104920593: endothelin receptor type B [K04198]
* ednrbb (104928717): endothelin receptor type B [K04198]
* ednrba (104935784): endothelin receptor type B [K04198]
* gal (104939681): galanin peptides isoform X1 [K05244]
* spx (104927633): spexin [K25694]
* galr1 (104918409): galanin receptor type 1 [K04230]
* galr1a (104928072): galanin receptor type 1 [K04230]
* galr1b (104939631): LOW QUALITY PROTEIN: galanin receptor type 1 [K04230]
* 104928159: galanin receptor type 2 [K04231]
* galr2b (104918738): galanin receptor type 2 [K04231]
* 104940688: galanin receptor type 2 [K04231]
* ghrl (104933453): ghrelin-like precursor [K05254]
* ghsra (104920044): growth hormone secretagogue receptor type 1 [K04284]
* kiss1rb (104922994): G-protein coupled receptor 54 [K08374]
* kiss1ra (104917721): G-protein coupled receptor 54 [K08374]
* 104939652: pro-opiomelanocortin [K05228]
* 104939766: pro-opiomelanocortin isoform X1 [K05228]
* 104921984: pro-opiomelanocortin [K05228]
* mc1r (104927426): melanocyte-stimulating hormone receptor [K04199]
* mc2r (104932571): adrenocorticotropic hormone receptor [K04200]
* mc4r (104930272): melanocortin receptor 4 [K04202]
* mc5ra (104932570): melanocortin receptor 5 [K04203]
* mlnr (104928956): motilin receptor-like [K05266]
* nmu (104919095): neuromedin-U isoform X1 [K05249]
* nms (109136761): neuromedin-S [K25690]
* nmur1a (104927818): neuromedin-U receptor 1 [K05052]
* nmur3 (104922722): neuromedin-U receptor 2 [K05052]
* 104921307: neuromedin-U receptor 1 [K05052]
* 104930755: pyrokinin-1 receptor-like [K05052]
* npffl (104939937): pro-FMRFamide-related neuropeptide FF [K05247]
* npffr1l2 (104924995): neuropeptide FF receptor 1 [K04240]
* 104926529: neuropeptide FF receptor 2 [K08375]
* npffr2a (109139489): neuropeptide FF receptor 2 [K08375]
* 109136920: tachykinin-like peptides receptor 99D [K08375]
* 109141255: peptide YY-like [K05232]
* npy (104922833): pro-neuropeptide Y isoform X1 [K05232]
* pyya (104928683): peptide YY-A [K05233]
* pyyb (104923250): peptide Y [K05233]
* npy8ar (104936321): neuropeptide Y receptor type 1 [K04204]
* npy8br (104939448): neuropeptide Y receptor type 4 [K04204]
* npy2r (104918029): neuropeptide Y receptor type 2 [K04205]
* npy2rl (109140373): neuropeptide Y receptor type 2-like [K04205]
* npy7r (104930063): neuropeptide Y receptor type 2 [K04205]
* 104940155: neuropeptide Y receptor type 4 [K04206]
* gpr83 (104938161): probable G-protein coupled receptor 83 [K04210]
* 104918333: neuropeptide B [K05267]
* npb (104930252): neuropeptide B [K05267]
* npbwr2b (104933567): neuropeptides B/W receptor type 2 [K08377]
* nts (104922600): neurotensin/neuromedin N [K05235]
* ntsr1 (104919472): neurotensin receptor type 1 [K04211]
* 104926797: proenkephalin-A [K18832]
* pdyn (104933036): proenkephalin-B [K15840]
* pnocb (104927229): proenkephalin-A [K25696]
* pnoca (104921513): prepronociceptin [K25696]
* oprd1b (104938665): delta-type opioid receptor [K04213]
* oprd1a (104926090): delta-type opioid receptor [K04213]
* oprk1 (104917759): delta-type opioid receptor-like [K04214]
* oprk1 (104925292): kappa-type opioid receptor [K04214]
* oprm1 (104931511): mu-type opioid receptor [K04215]
* oprl1 (104931848): nociceptin receptor isoform X1 [K04216]
* qrfprb (104929611): pyroglutamylated RF-amide peptide receptor [K08378]
* hcrt (104925998): orexin [K05246]
* hcrtr2 (104940179): orexin receptor type 2 [K04239]
* 104920809: isotocin-neurophysin IT 1 [K05243]
* oxtrb (104920519): isotocin receptor [K04229]
* oxtra (109139552): oxytocin receptor [K04229]
* 109139261: somatostatin-1-like [K05237]
* sst1.2 (104933374): somatostatin-2 [K05237]
* sst5 (104923992): somatostatin-1A [K05237]
* 109142678: LOW QUALITY PROTEIN: somatostatin-1 [K05237]
* sstr1b (104938390): somatostatin receptor type 1 [K04217]
* 104929306: somatostatin receptor type 2 [K04218]
* 104918336: somatostatin receptor type 2 [K04218]
* sstr2a (104929149): somatostatin receptor type 2 isoform X1 [K04218]
* sst3b (104925456): somatostatin receptor type 5 [K04219]
* sstr3a (109138326): somatostatin receptor type 5 [K04219]
* 104934331: somatostatin receptor type 5 isoform X1 [K04221]
* sstr5 (104927874): somatostatin-like receptor F_48D10.1 isoform X1 [K04221]
* tac1 (109139118): protachykinin-1 [K05239]
* 109137085: substance-P receptor [K04222]
* tacr1b (104938765): substance-P receptor [K04222]
* tacr2 (104920177): substance-K receptor [K04223]
* tac3a (104932595): tachykinin-3 [K05240]
* tacr3l (109141361): neuromedin-K receptor isoform X1 [K04224]
* tacr3a (104930829): neuromedin-K receptor [K04224]
* 104924675: urotensin-2 [K05248]
* uts2r3 (104920552): urotensin-2 receptor-like [K04241]
* uts2r1 (104933128): urotensin-2 receptor [K04241]
* uts2r4 (104925321): urotensin-2 receptor [K04241]
* 104936142: urotensin-2 receptor [K04241]
* avp (104921095): vasotocin-neurophysin VT 1 [K05242]
* 104936525: arg8-vasotocin receptor [K04226]
* avpr1aa (104921018): arg8-vasotocin receptor [K04226]
* 104928361: vasopressin V2 receptor [K04228]
* avpr2l (109138873): arg8-vasotocin receptor [K04228]
* avpr2b.1 (104921970): vasopressin V2 receptor [K04228]
* avpr2aa (104932798): vasopressin V2 receptor [K04228]
* 104933451: vasopressin V2 receptor [K04228]
* f2 (104936791): prothrombin precursor [K01313; EC 3.4.21.5]
* 104934136: granzyme A [K01352; EC 3.4.21.78]
* 104923006: granzyme A [K01352; EC 3.4.21.78]
* plg (104934222): plasminogen [K01315; EC 3.4.21.7]
* 104927560: trypsin-3 [K01312; EC 3.4.21.4]
* 104932383: trypsin [K01312; EC 3.4.21.4]
* 104928055: trypsin-2 [K01312; EC 3.4.21.4]
* 109142408: snake venom serine protease NaSP [K01312; EC 3.4.21.4]
* 104938900: trypsin [K01312; EC 3.4.21.4]
* 104938995: trypsin-3 [K01312; EC 3.4.21.4]
* 104937217: trypsin-3 isoform X1 [K01312; EC 3.4.21.4]
* 104937208: anionic trypsin-2 [K01312; EC 3.4.21.4]
* 104927340: trypsin [K01312; EC 3.4.21.4]
* 109140397: anionic trypsin-1 [K01312; EC 3.4.21.4]
* 104927339: polyserase-2 [K01312; EC 3.4.21.4]
* 104926611: proteinase-activated receptor 1 [K03914]
* f2r (104929263): proteinase-activated receptor 1 [K03914]
* f2rl1.2 (109139855): proteinase-activated receptor 2 [K04234]
* f2rl1.1 (104926620): proteinase-activated receptor 2 [K04234]
* f2rl2 (109140188): proteinase-activated receptor 3-like [K04235]
* 104926609: proteinase-activated receptor 3 [K04235]

This pathway is Neuroactive ligand-receptor interaction - Larimichthys crocea (large yellow croaker).
KEGG pathway lco04080
Class: Environmental Information Processing > Signaling molecules and interaction
